XMP biosynthesis via de novo pathway in Lentzea aerocolonigenes

Class: Purine metabolism. Proteins placed by automatic annotation (unreviewed entries).

Sub-pathway: XMP from IMP
Step 1 of 1: IMP dehydrogenase (EC 1.1.1.205). Genes: guaB (UK23_03490, A0A0F0HEC3)
  IMP + NAD(+) + H2O = XMP + NADH + H(+) [RHEA:11708]
